GMP biosynthesis in Acinetobacter rudis CIP 110305

Class: Purine metabolism. Proteins placed by automatic annotation (unreviewed entries).

Sub-pathway: GMP from XMP (L-Gln route)
Step 1 of 1: GMP synthase (glutamine-hydrolyzing) (EC 6.3.5.2). Genes: guaA (F945_03487, S3MPS7)
  XMP + L-glutamine + ATP + H2O = GMP + L-glutamate + AMP + diphosphate + 2 H(+) [RHEA:11680]
